# Amino acid metabolism > biosynthesis > pyruvate family

Organism: Medicago truncatula
Source: MapMan bin assignment (PLAZA 5.0)

Amino acid metabolism > biosynthesis > pyruvate family > alanine (1):
- Medtr8g023140

Amino acid metabolism > biosynthesis > pyruvate family > pyruvate-derived amino acids (16):
- Medtr2g027220
- Medtr1g073200
- Medtr3g103580
- Medtr2g013120
- Medtr2g091205
- Medtr3g099190
- Medtr4g011180
- Medtr1g045750
- Medtr4g092580
- Medtr2g104610
- Medtr4g079780
- Medtr4g092590
- Medtr1g116500
- Medtr2g089340
- Medtr8g088600
- Medtr5g014960

Identifier: 4.1.3
Parent bin: Amino acid metabolism > biosynthesis
Child terms with annotated genes: Amino acid metabolism > biosynthesis > pyruvate family > alanine (1); Amino acid metabolism > biosynthesis > pyruvate family > pyruvate-derived amino acids (16)
